Riboflavin/FAD biosynthesis in Desulfovibrio desulfuricans IC1

Genome GCF_017815575.1 (Thermodesulfobacteriota); 7 of 12 orthologous groups present.

- ribA, GTP cyclohydrolase II (COG0807; EC 3.5.4.25): J8J02_RS02290 (WP_022657746.1, 404 aa)
- RibD1, Diaminohydroxyphosphoribosylaminopyrimidine deaminase (COG0117; EC 3.5.4.26): J8J02_RS09985 (WP_209817720.1, 380 aa)
- RibD2, 5-amino-6-(5-phosphoribosylamino)uracil reductase (COG1985; EC 1.1.1.193): J8J02_RS09985 (WP_209817720.1, 380 aa)
- RibB, 3,4-dihydroxy-2-butanone 4-phosphate synthase (COG0108; EC 4.1.99.12): J8J02_RS02290 (WP_022657746.1, 404 aa), J8J02_RS14345 (WP_022658931.1, 223 aa)
- RibE, 6,7-dimethyl-8-ribityllumazine synthase (COG0054; EC 2.5.1.78): J8J02_RS09995 (WP_022658445.1, 156 aa)
- RibC, Riboflavin synthase (COG0307; EC 2.5.1.9): J8J02_RS09990 (WP_209817722.1, 226 aa)
- RibF1, FAD synthase (COG0196; EC 2.7.7.2): J8J02_RS01890 (WP_022657661.1, 308 aa)
Not found in this genome: gch3 (COG2429), ArfB (COG1402), RibCA (COG1731), RifK (COG1339), RibL (COG0615)
